Organism: Helianthus annuus
Source: MapMan bin assignment (PLAZA 5.0)

Phospholipase A (6):
HanXRQChr06g0167901, HanXRQChr16g0521341, HanXRQChr03g0092971, HanXRQChr04g0106061, HanXRQChr06g0168351, HanXRQChr03g0092991

13-lipoxygenase (15):
HanXRQChr02g0056751, HanXRQChr02g0056551, HanXRQChr13g0404291, HanXRQChr09g0260891, HanXRQChr04g0094721, HanXRQChr09g0276861, HanXRQChr02g0056761, HanXRQChr01g0021091, HanXRQChr09g0260901, HanXRQChr02g0056771, HanXRQChr13g0404281, HanXRQChr13g0404271, HanXRQChr13g0404341, HanXRQChr13g0404321, HanXRQChr13g0404381

Allene oxidase synthase (3):
HanXRQChr09g0268361, HanXRQChr10g0307551, HanXRQChr04g0104381

Allene oxidase cyclase (3):
HanXRQChr14g0438661, HanXRQChr11g0324951, HanXRQChr15g0483011

Oxophytodienoate export protein (1):
HanXRQChr12g0383561

Oxophytodienoate reductase (2):
HanXRQChr10g0319681, HanXRQChr12g0354331

OPC-8:CoA synthetase (1):
HanXRQChr12g0366971

OPC-8:CoA oxidase (2):
HanXRQChr08g0227741, HanXRQChr16g0501091

Acyl-CoA thioesterase (6):
HanXRQChr04g0103041, HanXRQChr04g0121471, HanXRQChr04g0121591, HanXRQChr04g0121601, HanXRQChr06g0170071, HanXRQChr06g0170081

MapMan bin: Phytohormone action > jasmonic acid > biosynthesis
Identifier: 11.7.1
Parent bin: Phytohormone action > jasmonic acid
Child terms with annotated genes: Phytohormone action > jasmonic acid > biosynthesis > phospholipase A (DAD1) (6); Phytohormone action > jasmonic acid > biosynthesis > 13-lipoxygenase (LOX) (15); Phytohormone action > jasmonic acid > biosynthesis > allene oxidase synthase (AOS) (3); Phytohormone action > jasmonic acid > biosynthesis > allene oxidase cyclase (AOC) (3); Phytohormone action > jasmonic acid > biosynthesis > oxophytodienoate export protein (JASSY) (1); Phytohormone action > jasmonic acid > biosynthesis > oxophytodienoate reductase (OPR3) (2); Phytohormone action > jasmonic acid > biosynthesis > OPC-8:CoA synthetase (ACS) (1); Phytohormone action > jasmonic acid > biosynthesis > OPC-8:CoA oxidase (ACX1) (2); Phytohormone action > jasmonic acid > biosynthesis > acyl-CoA thioesterase (ACH) (6)
